Starch and sucrose metabolism - Coprococcus eutactus
KEGG pathway cev00500
Organism: Coprococcus eutactus (Prokaryotes > Bacteria > Clostridia > Coprococcus)
The steps and any description are KEGG's general ones. This genome's genes are matched to them by orthology.
Class: Metabolism > Carbohydrate metabolism

Glycogen biosynthesis, glucose-1P => glycogen/starch (module M00854, complete in this genome):
(1) D-Glucose 1-phosphate => UDP-glucose. Reaction R00289. No gene is listed for this step.
(2) UDP-glucose => Amylose. Reaction R00292. No gene is listed for this step.
(3) From the substrate of step 1: D-Glucose 1-phosphate => ADP-glucose. ATP + D-Glucose 1-phosphate <=> Diphosphate + ADP-glucose (R00948, EC 2.7.7.27). Catalysed by glucose-1-phosphate adenylyltransferase: LK421_09035, glgD (LK421_09040).
(4) ADP-glucose => Amylose. ADP-glucose + Amylose <=> ADP + Amylose (R02421, EC 2.4.1.21). Catalysed by starch synthase: glgA (LK421_01245).
(5) Amylose <=> Starch (R02110, EC 2.4.1.18). Catalysed by 1,4-alpha-glucan branching enzyme: LK421_01705, glgB (LK421_02495), glgB (LK421_06155).

Glycogen degradation, glycogen => glucose-6P (module M00855, partly present):
(1) Starch => D-Glucose 1-phosphate. Starch + Orthophosphate <=> Amylose + D-Glucose 1-phosphate (R02111, EC 2.4.1.1). Catalysed by glycogen phosphorylase: LK421_04545, LK421_06560; 4-alpha-glucanotransferase: malQ (LK421_04550), malQ (LK421_06410), malQ (LK421_10255).
(2) D-Glucose 1-phosphate <=> D-Glucose 6-phosphate (R08639, EC 5.4.2.2). Catalysed by phosphoglucomutase: LK421_05115, LK421_05120, LK421_05125, LK421_06675.

Further reactions:
  D-Glucose => D-Glucose 6-phosphate. ATP + D-Glucose <=> ADP + D-Glucose 6-phosphate (R00299, EC 2.7.1.2). Catalysed by glucokinase: LK421_03250.
  D-Glucose 6-phosphate <=> D-Fructose 6-phosphate (R00771, EC 5.3.1.9). Catalysed by glucose-6-phosphate isomerase: LK421_06320.
  Cellobiose => D-Glucose. Cellobiose + H2O <=> 2 D-Glucose (R00306, EC 3.2.1.21). Catalysed by beta-glucosidase: LK421_04010.
  Cellobiose => D-Glucose 1-phosphate + D-Glucose. Cellobiose + Orthophosphate <=> D-Glucose 1-phosphate + D-Glucose (R00952, EC 2.4.1.20). Catalysed by cellobiose phosphorylase: LK421_06500.
  6-Phospho-beta-D-glucosyl-(1,4)-D-glucose => D-Glucose 6-phosphate + D-Glucose. 6-Phospho-beta-D-glucosyl-(1,4)-D-glucose + H2O <=> D-Glucose + D-Glucose 6-phosphate (R00839, EC 3.2.1.86). Catalysed by 6-phospho-beta-glucosidase: LK421_03330, LK421_04040.
  Cellulose => Cellodextrin. Cellulose + H2O <=> Cellulose + Cellodextrin (R11307, EC 3.2.1.4). Catalysed by endoglucanase: LK421_00840, LK421_06245, LK421_06520, LK421_07610, LK421_08845.
  Cellodextrin => Cellobiose + D-Glucose. Cellodextrin + (n-2) H2O <=> (n-2) D-Glucose + Cellobiose (R02887, EC 3.2.1.21). Catalysed by beta-glucosidase: LK421_04010.
  Cellodextrin <=> Cellobiose (R11308, EC 3.2.1.4). Catalysed by endoglucanase: LK421_00840, LK421_06245, LK421_06520, LK421_07610, LK421_08845.
  Starch <=> Dextrin + Maltose (R02112, EC 3.2.1.1, 3.2.1.133). Catalysed by alpha-amylase: LK421_02600, LK421_10850; cyclomaltodextrinase / maltogenic alpha-amylase / neopullulanase: LK421_09490.
  Maltose => D-Glucose. Maltose + H2O <=> 2 D-Glucose (R00028, EC 3.2.1.20). Catalysed by alpha-glucosidase: LK421_04810, LK421_05670, LK421_09825.
  Maltose => D-Glucose + Amylose. Amylose + n D-Glucose <=> n Maltose (R05196, EC 2.4.1.25). Catalysed by 4-alpha-glucanotransferase: malQ.
  Cyclomaltodextrin => Maltodextrin. Cyclomaltodextrin + H2O <=> Maltodextrin (R03122, EC 3.2.1.54). Catalysed by cyclomaltodextrinase / maltogenic alpha-amylase / neopullulanase: LK421_09490.
  Maltodextrin => Maltose. Maltodextrin + H2O <=> Maltose (R11262, EC 3.2.1.1, 3.2.1.133). Catalysed by alpha-amylase: LK421_02600, LK421_10850; cyclomaltodextrinase / maltogenic alpha-amylase / neopullulanase: LK421_09490.
  Sucrose => D-Glucose + D-Fructose. Sucrose + H2O <=> D-Fructose + D-Glucose (R00801, EC 3.2.1.20, 3.2.1.26). Catalysed by alpha-glucosidase: LK421_04810, LK421_05670, LK421_09825; beta-fructofuranosidase: LK421_07800, LK421_09550.
  D-Fructose => D-Fructose 6-phosphate. ATP + D-Fructose <=> ADP + D-Fructose 6-phosphate (R00760, EC 2.7.1.4). Catalysed by fructokinase: LK421_02485, LK421_03715, LK421_09555.
  Sucrose 6-phosphate => D-Fructose + D-Glucose 6-phosphate. Sucrose 6-phosphate + H2O <=> D-Fructose + D-Glucose 6-phosphate (R03921, EC 3.2.1.26). Catalysed by beta-fructofuranosidase: LK421_07800, LK421_09550.
  Sucrose => D-Fructose + Amylose. Sucrose + Amylose <=> D-Fructose + Amylose (R01823, EC 2.4.1.4). Catalysed by amylosucrase: LK421_02480.
  beta-D-Glucoside => D-Glucose. beta-D-Glucoside + H2O <=> D-Glucose + ROH (R03527, EC 3.2.1.21). Catalysed by beta-glucosidase: LK421_04010.

Compounds on the reference map, across all species:
UDP-glucose; D-Glucose; D-Fructose 6-phosphate; Sucrose; D-Glucose 6-phosphate; D-Fructose; D-Glucose 1-phosphate; Cellobiose; Maltose; Isomaltose; Starch; Dextran; GDP-glucose; ADP-glucose; CDP-glucose; beta-D-Glucose 1-phosphate; alpha,alpha'-Trehalose 6-phosphate; Amylose; Dextrin; Cellulose; beta-D-Glucoside; 1,3-beta-D-Glucan; Cyclomaltodextrin; alpha,alpha-Trehalose; alpha-D-Glucose 1,6-bisphosphate; Levanbiose; Cellodextrin; Maltodextrin; Sucrose 6'-phosphate; Maltose 6'-phosphate; (2,1-beta-D-Fructosyl)n; 6-Phospho-beta-D-glucosyl-(1,4)-D-glucose; 3-Ketosucrose; Levan; 1-alpha-D-[(1->4)-alpha-D-Glucosyl](n-1)-alpha-D-glucopyranoside; Sucrose 6-phosphate; alpha-Maltose 1-phosphate

Modules complete in this genome:
  Glycogen biosynthesis, glucose-1P => glycogen/starch (M00854)

Related pathways:
  Glycolysis / Gluconeogenesis; Amino sugar and nucleotide sugar metabolism
